Protoheme biosynthesis in Streptomyces subrutilus

Class: Porphyrin-containing compound metabolism. Proteins placed by automatic annotation (unreviewed entries).

Member: coproporphyrinogen III oxidase (coproporphyrin-forming) (EC 1.3.3.15). Genes: BGK67_25560 (A0A1E5Q257), hemG (CP968_08220, A0A5P2UG75)
  coproporphyrinogen III + 3 O2 = coproporphyrin III + 3 H2O2 [RHEA:43436]
Member: coproporphyrin ferrochelatase (EC 4.99.1.9). Genes: cpfC (BGK67_24805, A0A1E5PX77), cpfC (CP968_08745, A0A5P2UIV0)
  Fe-coproporphyrin III + 2 H(+) = coproporphyrin III + Fe(2+) [RHEA:49572]
